Methionine biosynthesis in Frankia alni ACN14a

Genome GCF_000058485.1 (Actinomycetota); 7 of 10 orthologous groups present.

- ThrA, Homoserine dehydrogenase (COG0460; EC 1.1.1.3): FRAAL_RS25915 (WP_011607009.1, 427 aa)
- MetC, Cystathionine gamma-synthase (COG0626; EC 2.5.1.48): FRAAL_RS03375 (WP_011602019.1, 392 aa)
- MET2, Homoserine O-acetyltransferase (COG2021; EC 2.3.1.31): FRAAL_RS19070 (WP_050997411.1, 381 aa)
- MET17, O-acetylhomoserine sulfhydrylase (COG2873; EC 2.5.1.49): FRAAL_RS19065 (WP_011605484.1, 430 aa), FRAAL_RS21135 (WP_050997204.1, 440 aa)
- MetH1, Methionine synthase I (cobalamin-dependent), methyltransferase domain (COG0646; EC 2.1.1.13): FRAAL_RS00795 (WP_041938631.1, 1230 aa)
- MetH2, Methionine synthase I, cobalamin-binding domain (COG1410; EC 2.1.1.13): FRAAL_RS00795 (WP_041938631.1, 1230 aa)
- MetK, S-adenosylmethionine synthetase (COG0192; EC 2.5.1.6): FRAAL_RS21520 (WP_011606046.1, 401 aa), FRAAL_RS22805 (WP_011606322.1, 398 aa)
Not found in this genome: MetA (COG1897), MetE (COG0620), MetK2 (COG1812)
